L-lysine degradation via saccharopine pathway in Strix nigrolineata

Class: Amino-acid degradation. Proteins placed by automatic annotation (unreviewed entries).

Sub-pathway: glutaryl-CoA from L-lysine
Step 1 of 6: saccharopine dehydrogenase (NADP(+), L-lysine-forming) (EC 1.5.1.8); saccharopine dehydrogenase (NAD(+), L-glutamate-forming) (EC 1.5.1.9). Genes: Aass (CICNIG_R00894, A0A7K8VLD8)
  L-saccharopine + NADP(+) + H2O = L-lysine + 2-oxoglutarate + NADPH + H(+) [RHEA:19373]
  L-saccharopine + NAD(+) + H2O = (S)-2-amino-6-oxohexanoate + L-glutamate + NADH + H(+) [RHEA:24520]

Not placed at a step:
Other members. Genes: Dlst (CICNIG_R06339, A0A7K8V018)
